A KEGG organism pathway
Organism: Paenibacillus yonginensis (Prokaryotes > Bacteria > Bacilli > Paenibacillus)
Projected from a reference pathway through KEGG orthologs, so not all of it need apply to this organism.

## Interactions and regulation (reference wiring, genes placed by orthology)
- AWM70_05070 [cheA]/AWM70_06690 [cheA] activates AWM70_05020 [cheY] and AWM70_05065 [cheB] by phosphorylation.
- AWM70_05065 [cheB] activates and inhibits AWM70_00970 [mcp] group (AWM70_00970 [mcp], AWM70_01260 [mcp], AWM70_02385 [mcp], AWM70_02545 [mcp], AWM70_03505 [mcp], AWM70_03790 [mcp], AWM70_03800 [mcp], AWM70_04490 [mcp], AWM70_05755 [mcp], AWM70_12370 [mcp], AWM70_13080 [mcp], AWM70_19825 [mcp], AWM70_19955 [mcp], AWM70_20540 [mcp], AWM70_20895 [mcp]) by demethylation.
- AWM70_00970 [mcp] group activates the complex of AWM70_05075 [cheW] + AWM70_05070 [cheA]/AWM70_06690 [cheA].
- AWM70_05020 [cheY] acts indirectly on the complex of AWM70_05015 [fliN] + AWM70_05010 [fliM] + AWM70_04955 [fliG].
- AWM70_05020 [cheY] dissociates from AWM70_05080 [cheC].
- AWM70_05080 [cheC] binds AWM70_05085 [cheD].
- AWM70_05085 [cheD] activates AWM70_00970 [mcp] group.
- The complex of AWM70_05015 [fliN] + AWM70_05010 [fliM] + AWM70_04955 [fliG] acts indirectly on the complex of AWM70_16940 [motA]/AWM70_18560 [motA] + AWM70_16945 [motB]/AWM70_18565 [motB].
- AWM70_09835 [cheR]/AWM70_15550 [cheR] activates and inhibits AWM70_00970 [mcp] group by methylation.
- AWM70_14200 [cheX] inhibits AWM70_05020 [cheY] by dephosphorylation.
- AWM70_05015 [fliN] inhibits AWM70_05020 [cheY] by dephosphorylation.
- D-Ribose activates AWM70_09430 [rbsB]/AWM70_16060 [rbsB].
- D-Galactose activates AWM70_09425 [mglB].

## Genes
- AWM70_00970: hypothetical protein [K03406]
- AWM70_01260: hypothetical protein [K03406]
- AWM70_02385: chemotaxis protein [K03406]
- AWM70_02545: hypothetical protein [K03406]
- AWM70_03505: hypothetical protein [K03406]
- AWM70_03790: hypothetical protein [K03406]
- AWM70_03800: hypothetical protein [K03406]
- AWM70_04490: chemotaxis protein [K03406]
- AWM70_05755: hypothetical protein [K03406]
- AWM70_12370: hypothetical protein [K03406]
- AWM70_13080: chemotaxis protein [K03406]
- AWM70_19825: hypothetical protein [K03406]
- AWM70_19955: chemotaxis protein [K03406]
- AWM70_20540: hypothetical protein [K03406]
- AWM70_20895: hypothetical protein [K03406]
- AWM70_09430: LacI family transcriptional regulator [K10439]
- AWM70_16060: D-ribose ABC transporter substrate-binding protein [K10439]
- AWM70_09425: sugar ABC transporter substrate-binding protein [K10540]
- AWM70_05070: chemotaxis protein CheA [K03407; EC 2.7.13.3]
- AWM70_06690: hypothetical protein [K03407; EC 2.7.13.3]
- AWM70_05075: chemotaxis protein CheW [K03408]
- AWM70_05020: two-component system response regulator [K03413]
- AWM70_05080: CheY-P-specific phosphatase CheC [K03410]
- AWM70_14200: chemotaxis protein CheC [K03409]
- AWM70_05065: chemotaxis response regulator protein-glutamate methylesterase [K03412; EC 3.1.1.61, 3.5.1.44]
- AWM70_05085: chemotaxis protein CheD [K03411; EC 3.5.1.44]
- AWM70_09835: chemotaxis protein CheR [K00575; EC 2.1.1.80]
- AWM70_15550: chemotaxis protein CheR [K00575; EC 2.1.1.80]
- AWM70_04955: flagellar motor switch protein FliG [K02410]
- AWM70_05010: flagellar motor switch protein FliM [K02416]
- AWM70_05015: flagellar motor switch protein FliN [K02417]
- AWM70_16940: flagellar motor protein MotA [K02556]
- AWM70_18560: flagellar motor protein MotA [K02556]
- AWM70_16945: flagellar motor protein [K02557]
- AWM70_18565: flagellar motor protein MotB [K02557]

The pathway described above: Bacterial chemotaxis - Paenibacillus yonginensis
KEGG pathway pyg02030
Class: Cellular Processes > Cell motility
